# RNA biosynthesis > DNA-dependent RNA polymerase (Pol) complexes > Pol I-V shared regulatory components > subunit 12

Organism: Aegilops tauschii
Source: MapMan bin assignment (PLAZA 5.0)

Genes assigned to this bin (2):
- AET2Gv20688600
- AET1Gv20580000

Identifier: 15.1.6.10
Parent bin: RNA biosynthesis > DNA-dependent RNA polymerase (Pol) complexes > Pol I-V shared regulatory components
